Malonyl-CoA biosynthesis in Nocardia uniformis

Class: Lipid metabolism. Proteins placed by automatic annotation (unreviewed entries).

Sub-pathway: malonyl-CoA from acetyl-CoA
Step 1 of 1: acetyl-CoA carboxytransferase (EC 2.1.3.15). Genes: accA (HLB23_00400, A0A849BU25)
  N(6)-carboxybiotinyl-L-lysyl-[protein] + acetyl-CoA = N(6)-biotinyl-L-lysyl-[protein] + malonyl-CoA [RHEA:54728]

Not placed at a step:
Other members. Genes: HLB23_03160 (A0A849BQK7)
